# Vancomycin resistance - Streptomyces mobaraensis
KEGG pathway smob01502
Organism: Streptomyces mobaraensis (Prokaryotes > Bacteria > Actinomycetota > Streptomyces)
The steps and any description are KEGG's general ones. This genome's genes are matched to them by orthology.
Only part of this genome's gene assignments is listed here.
Class: Human Diseases > Drug resistance: antimicrobial

Genes
  J7W19_08155: phospho-N-acetylmuramoyl-pentapeptide-transferase [K01000; EC 2.7.8.13]
  alr (J7W19_13675): alanine racemase [K01775; EC 5.1.1.1]
  J7W19_23355: D-alanine--D-alanine ligase [K01921; EC 6.3.2.4]
  J7W19_27275: ATP-grasp domain-containing protein [K01921; EC 6.3.2.4]
  murF (J7W19_08160): UDP-N-acetylmuramoyl-tripeptide--D-alanyl-D-alanine ligase [K01929; EC 6.3.2.10]
  murG (J7W19_08140): undecaprenyldiphospho-muramoylpentapeptide beta-N-acetylglucosaminyltransferase [K02563; EC 2.4.1.227]
  J7W19_32215: M15 family metallopeptidase [K08641; EC 3.4.13.22]
  J7W19_09000: endonuclease/exonuclease/phosphatase family protein [K18353]
